Organism: Oryzomonas rubra. Proteins placed by automatic annotation (unreviewed entries).

Sub-pathway: GMP from XMP (L-Gln route)
Step 1 of 1: GMP synthase (glutamine-hydrolyzing) (EC 6.3.5.2). Genes: guaA (ET418_00705, A0A5A9XR01)
  XMP + L-glutamine + ATP + H2O = GMP + L-glutamate + AMP + diphosphate + 2 H(+) [RHEA:11680]

Pathway: GMP biosynthesis (purine metabolism) in Oryzomonas rubra.
